A KEGG organism pathway
Organism: Amycolatopsis mediterranei S699 (Prokaryotes > Bacteria > Actinomycetota > Amycolatopsis)
Projected from a reference pathway through KEGG orthologs, so not all of it need apply to this organism.

## Reaction sequence 1 (genes listed for only part of it)
(1) L-Tyrosine <=> 3-(4-Hydroxyphenyl)pyruvate. L-Tyrosine + 2-Oxoglutarate <=> 3-(4-Hydroxyphenyl)pyruvate + L-Glutamate (R00734, EC 2.6.1.9). Catalysed by histidinol-phosphate aminotransferase: RAM_01375, RAM_11470, RAM_36180.
(2) 3-(4-Hydroxyphenyl)pyruvate => Homogentisate. 3-(4-Hydroxyphenyl)pyruvate + Oxygen <=> Homogentisate + CO2 (R02521, EC 1.13.11.27). Catalysed by 4-hydroxyphenylpyruvate dioxygenase: RAM_41590.
(3) Homogentisate => 4-Maleylacetoacetate. Homogentisate + Oxygen <=> 4-Maleylacetoacetate (R02519, EC 1.13.11.5). Catalysed by homogentisate 1,2-dioxygenase: RAM_00795.
(4) 4-Maleylacetoacetate => 4-Fumarylacetoacetate. Reaction R03181. No gene is listed for this step.
(5) 4-Fumarylacetoacetate => Acetoacetate + Fumarate. Acetoacetate + Fumarate <=> 4-Fumarylacetoacetate + H2O (R01364, EC 3.7.1.2). Catalysed by fumarylacetoacetase: RAM_15120.

## Further reactions
  Tyramine => 4-Hydroxyphenylacetaldehyde. Tyramine + H2O + Oxygen <=> 4-Hydroxyphenylacetaldehyde + Ammonia + Hydrogen peroxide (R02382, EC 1.4.3.4). Catalysed by monoamine oxidase: RAM_17705.
  Maleylpyruvate <=> 3-Fumarylpyruvate (R03868, EC 5.2.1.4). Catalysed by maleylpyruvate isomerase: RAM_03965.
  4-Hydroxyphenylacetaldehyde => 4-Hydroxyphenylethanol. 4-Hydroxyphenylethanol + NAD+ <=> 4-Hydroxyphenylacetaldehyde + NADH + H+ (R04304, EC 1.1.1.90). Catalysed by aryl-alcohol dehydrogenase: RAM_16640.
  L-Tyrosine => 3,4-Dihydroxy-L-phenylalanine. L-Tyrosine + Hydrogen peroxide <=> 3,4-Dihydroxy-L-phenylalanine + H2O (R12611, EC 1.11.2.6). Catalysed by L-tyrosine peroxygenase: RAM_28170.
  Succinate semialdehyde => Succinate. Succinate semialdehyde + NAD+ + H2O <=> Succinate + NADH + H+ (R00713, EC 1.2.1.16). Catalysed by succinate-semialdehyde dehydrogenase / glutarate-semialdehyde dehydrogenase: gabD2 (RAM_12585), RAM_19560, gabD2 (RAM_20945), RAM_30345, RAM_40480.
  Succinate semialdehyde => Succinate. Succinate semialdehyde + NADP+ + H2O <=> Succinate + NADPH + H+ (R00714, EC 1.2.1.16, 1.2.1.79). Catalysed by succinate-semialdehyde dehydrogenase / glutarate-semialdehyde dehydrogenase: gabD2, RAM_19560, RAM_30345, RAM_40480.
  Dopamine => 3,4-Dihydroxyphenylacetaldehyde. Dopamine + H2O + Oxygen <=> 3,4-Dihydroxyphenylacetaldehyde + Ammonia + Hydrogen peroxide (R04300, EC 1.4.3.4). Catalysed by monoamine oxidase: RAM_17705.
  3-Methoxytyramine => 3-Methoxy-4-hydroxyphenylacetaldehyde. 3-Methoxytyramine + H2O + Oxygen <=> 3-Methoxy-4-hydroxyphenylacetaldehyde + Hydrogen peroxide + Ammonia (R04890, EC 1.4.3.4). Catalysed by monoamine oxidase: RAM_17705.
  L-Noradrenaline => 3,4-Dihydroxymandelaldehyde. L-Noradrenaline + H2O + Oxygen <=> 3,4-Dihydroxymandelaldehyde + Ammonia + Hydrogen peroxide (R02532, EC 1.4.3.4). Catalysed by monoamine oxidase: RAM_17705.
  L-Normetanephrine => 3-Methoxy-4-hydroxyphenylglycolaldehyde. L-Normetanephrine + H2O + Oxygen <=> 3-Methoxy-4-hydroxyphenylglycolaldehyde + Ammonia + Hydrogen peroxide (R04893, EC 1.4.3.4). Catalysed by monoamine oxidase: RAM_17705.
  L-Adrenaline => 3,4-Dihydroxymandelaldehyde. L-Adrenaline + H2O + Oxygen <=> 3,4-Dihydroxymandelaldehyde + Methylamine + Hydrogen peroxide (R02919, EC 1.4.3.4). Catalysed by monoamine oxidase: RAM_17705.
  L-Metanephrine => 3-Methoxy-4-hydroxyphenylglycolaldehyde. L-Metanephrine + H2O + Oxygen <=> 3-Methoxy-4-hydroxyphenylglycolaldehyde + Hydrogen peroxide + Methylamine (R04894, EC 1.4.3.4). Catalysed by monoamine oxidase: RAM_17705.
  3,4-Dihydroxyphenylethyleneglycol <=> 3,4-Dihydroxymandelaldehyde. 3,4-Dihydroxyphenylethyleneglycol + NAD+ <=> 3,4-Dihydroxymandelaldehyde + NADH + H+ (R04880, EC 1.1.1.1). Catalysed by alcohol dehydrogenase, propanol-preferring: RAM_17550, RAM_17820, RAM_43085.

The pathway described above: Tyrosine metabolism - Amycolatopsis mediterranei S699
KEGG pathway amn00350
Class: Metabolism > Amino acid metabolism
